A KEGG organism pathway
Organism: Sulfurospirillum multivorans (Prokaryotes > Bacteria > Campylobacterota > Sulfurospirillum)
Genes are placed on KEGG's reference pathway by orthology. The organism may not use every step.

[Reaction sequence 1]
(1) Phosphatidate => CDP-diacylglycerol. CTP + Phosphatidate <=> Diphosphate + CDP-diacylglycerol (R01799, EC 2.7.7.41). Catalysed by phosphatidate cytidylyltransferase: cdsA (SMUL_3216).
(2) CDP-diacylglycerol => Phosphatidylserine. CDP-diacylglycerol + L-Serine <=> CMP + Phosphatidylserine (R01800, EC 2.7.8.8). Catalysed by CDP-diacylglycerol---serine O-phosphatidyltransferase: pssA (SMUL_2456).
(3) Phosphatidylserine => Phosphatidylethanolamine. Phosphatidylserine <=> Phosphatidylethanolamine + CO2 (R02055, EC 4.1.1.65). Catalysed by phosphatidylserine decarboxylase: psd1 (SMUL_0963), psd2 (SMUL_2457).

[Further reactions]
* 1,2-Diacyl-sn-glycerol => Phosphatidate. ATP + 1,2-Diacyl-sn-glycerol <=> ADP + Phosphatidate (R02240, EC 2.7.1.107). Catalysed by diacylglycerol kinase (ATP): dgkA (SMUL_0147).
* Phosphatidylcholine => 1-Acyl-sn-glycero-3-phosphocholine. Phosphatidylcholine + H2O <=> 1-Acyl-sn-glycero-3-phosphocholine + Fatty acid (R01315, EC 3.1.1.4). Catalysed by phospholipase A1/A2: SMUL_3235.
* Phosphatidylcholine => 2-Acyl-sn-glycero-3-phosphocholine. Phosphatidylcholine + H2O <=> 2-Acyl-sn-glycero-3-phosphocholine + Fatty acid (R01316, EC 3.1.1.32). Catalysed by phospholipase A1/A2: SMUL_3235.
* sn-Glycerol 3-phosphate <=> Glycerone phosphate. sn-Glycerol 3-phosphate + NAD+ <=> Glycerone phosphate + NADH + H+ (R00842, EC 1.1.1.94). Catalysed by glycerol-3-phosphate dehydrogenase (NAD(P)+): gpsA (SMUL_1399).
* 1-Acyl-sn-glycerol 3-phosphate => Phosphatidate. Phosphatidate + CoA <=> 1-Acyl-sn-glycerol 3-phosphate + Acyl-CoA (R02241, EC 2.3.1.51). Catalysed by 1-acyl-sn-glycerol-3-phosphate acyltransferase: plsC (SMUL_2013).
* sn-Glycerol 3-phosphate <=> Glycerone phosphate. sn-Glycerol 3-phosphate + NADP+ <=> Glycerone phosphate + NADPH + H+ (R00844, EC 1.1.1.94). Catalysed by glycerol-3-phosphate dehydrogenase (NAD(P)+): gpsA.
* sn-Glycerol 3-phosphate => 1-Acyl-sn-glycerol 3-phosphate. Acyl phosphate + sn-Glycerol 3-phosphate <=> 1-Acyl-sn-glycerol 3-phosphate + Orthophosphate (R12241, EC 2.3.1.275). Catalysed by acyl phosphate:glycerol-3-phosphate acyltransferase: plsY (SMUL_0316).
* Phosphatidylserine => 2-Acyl-sn-glycero-3-phosphoserine. Phosphatidylserine + H2O <=> 2-Acyl-sn-glycero-3-phosphoserine + Fatty acid (R04034, EC 3.1.1.32). Catalysed by phospholipase A1/A2: SMUL_3235.
* Ethanolamine <=> Acetaldehyde. Ethanolamine <=> Acetaldehyde + Ammonia (R00749, EC 4.3.1.7). Catalysed by ethanolamine ammonia-lyase large subunit: eutB (SMUL_3154); ethanolamine ammonia-lyase small subunit: eutC (SMUL_3155).
* Phosphatidylethanolamine => 1-Acyl-sn-glycero-3-phosphoethanolamine. Phosphatidylethanolamine + H2O <=> 1-Acyl-sn-glycero-3-phosphoethanolamine + Fatty acid (R02053, EC 3.1.1.4). Catalysed by phospholipase A1/A2: SMUL_3235.
* Phosphatidylethanolamine => 2-Acyl-sn-glycero-3-phosphoethanolamine. Phosphatidylethanolamine + H2O <=> 2-Acyl-sn-glycero-3-phosphoethanolamine + Fatty acid (R02054, EC 3.1.1.32). Catalysed by phospholipase A1/A2: SMUL_3235.
* 2-Acyl-sn-glycero-3-phosphoethanolamine => Phosphatidylethanolamine. Acyl-[acyl-carrier protein] + 2-Acyl-sn-glycero-3-phosphoethanolamine <=> Acyl-carrier protein + Phosphatidylethanolamine (R04864, EC 2.3.1.40). Catalysed by acyl-[acyl-carrier-protein]-phospholipid O-acyltransferase / long-chain-fatty-acid--[acyl-carrier-protein] ligase: SMUL_2340.
* CDP-diacylglycerol => Phosphatidylglycerophosphate. CDP-diacylglycerol + sn-Glycerol 3-phosphate <=> CMP + Phosphatidylglycerophosphate (R01801, EC 2.7.8.5). Catalysed by CDP-diacylglycerol---glycerol-3-phosphate 3-phosphatidyltransferase: pgsA (SMUL_1468).
* Phosphatidylglycerophosphate => Phosphatidylglycerol. Phosphatidylglycerophosphate + H2O <=> Phosphatidylglycerol + Orthophosphate (R02029, EC 3.1.3.27). Catalysed by phosphatidylglycerophosphatase A: pgpA (SMUL_2407).

This pathway is Glycerophospholipid metabolism - Sulfurospirillum multivorans.
KEGG pathway smul00564
Class: Metabolism > Lipid metabolism

[Modules complete in this genome]
* Phosphatidylethanolamine (PE) biosynthesis, PA => PS => PE (M00093)
